Carbohydrate metabolism > starch metabolism > biosynthesis > starch synthase activities > starch synthase (SSII)
Selaginella moellendorffii, MapMan bin assignment (PLAZA 5.0)

Identifier: 3.2.2.4.2
Parent bin: Carbohydrate metabolism > starch metabolism > biosynthesis > starch synthase activities

Genes assigned to this bin (1):
- SMO234G0040
